Coenzyme metabolism > NAD/NADP biosynthesis > NAD kinase
Avicennia marina, MapMan bin assignment (PLAZA 5.0)

Identifier: 7.9.5
Parent bin: Coenzyme metabolism > NAD/NADP biosynthesis

Genes assigned to this bin (5):
- MSTRG.12463
- MSTRG.1415
- MSTRG.21365
- MSTRG.25362
- MSTRG.6692
